MapMan bin: Coenzyme metabolism > iron-sulfur cluster assembly machinery > plastidial SUF system > transfer phase > redox-dependent regulator (BolA4)
Species: Spirodela polyrhiza
Database: MapMan bin assignment (PLAZA 5.0)
Identifier: 7.11.1.2.5
Parent bin: Coenzyme metabolism > iron-sulfur cluster assembly machinery > plastidial SUF system > transfer phase

Genes assigned to this bin (1):
- Spipo11G0002300
